A KEGG organism pathway
Organism: Burkholderia lata (Prokaryotes > Bacteria > Betaproteobacteria > Burkholderia)
The steps and any description are KEGG's general ones. This genome's genes are matched to them by orthology.

Genes
Bcep18194_A5394: DNA mismatch repair protein MutS [K03555]
Bcep18194_A3853: DNA mismatch repair protein MutL [K03572]
Bcep18194_A4586: ATP-dependent DNA helicase UvrD [K03657; EC 5.6.2.4]
Bcep18194_A5875: Exodeoxyribonuclease VII large subunit [K03601; EC 3.1.11.6]
Bcep18194_B2213: Exodeoxyribonuclease VII small subunit [K03602; EC 3.1.11.6]
Bcep18194_A5422: exonuclease RecJ [K07462; EC 3.1.-.-]
Bcep18194_A6107: single-strand binding protein [K03111]
Bcep18194_A5655: DNA polymerase III, alpha subunit [K02337; EC 2.7.7.7]
Bcep18194_A3183: DNA polymerase III, beta subunit [K02338; EC 2.7.7.7]
Bcep18194_A5128: DNA-directed DNA polymerase [K02343; EC 2.7.7.7]
Bcep18194_A3742: DNA polymerase III, delta subunit [K02340; EC 2.7.7.7]
Bcep18194_A5192: DNA polymerase III, delta prime subunit [K02341; EC 2.7.7.7]
Bcep18194_A4426: DNA polymerase III, epsilon subunit [K02342; EC 2.7.7.7]
Bcep18194_A4114: DNA polymerase III, epsilon subunit [K02342; EC 2.7.7.7]
Bcep18194_A5296: DNA-directed DNA polymerase [K02342; EC 2.7.7.7]
Bcep18194_A5796: DNA polymerase III chi subunit, HolC [K02339; EC 2.7.7.7]
Bcep18194_A5334: DNA ligase (NAD+) [K01972; EC 6.5.1.2]

Name of this pathway: Mismatch repair - Burkholderia lata
KEGG pathway bur03430
Class: Genetic Information Processing > Replication and repair
